Urea cycle in Aeromonas bestiarum
Subsystem of Aeromonas_bestiarum_S11_bc11_testmultiplegenomes (TheMEMOLab/SalmonMicrobialGenomeAtlas_SMGA), a genome-scale metabolic model of Aeromonas bestiarum. It holds 7 reactions and 17 genes.

1. N-acetylglutamate synthase (ACGS), EC 2.3.1.1
   Acetyl-CoA + L-glutamate → N-acetyl-L-glutamate(2-) + Coenzyme A + proton  (cytosol)
   Genes: Aeromonas_bestiarum_S11_bc11__testmultiplegenomes.RAST.CDS.2894 or (Aeromonas_bestiarum_S11_bc11__testmultiplegenomes.RAST.CDS.11 or Aeromonas_bestiarum_S11_bc11__testmultiplegenomes.RAST.CDS.3660 or Aeromonas_bestiarum_S11_bc11__testmultiplegenomes.RAST.CDS.3182 or Aeromonas_bestiarum_S11_bc11__testmultiplegenomes.RAST.CDS.2890 or Aeromonas_bestiarum_S11_bc11__testmultiplegenomes.RAST.CDS.2801 or Aeromonas_bestiarum_S11_bc11__testmultiplegenomes.RAST.CDS.3422 or Aeromonas_bestiarum_S11_bc11__testmultiplegenomes.RAST.CDS.3602 or Aeromonas_bestiarum_S11_bc11__testmultiplegenomes.RAST.CDS.4467) or Aeromonas_bestiarum_S11_bc11__testmultiplegenomes.RAST.CDS.2368

2. Acetylornithine deacetylase, reversible (ACODAr)
   N(2)-acetyl-L-ornithine + Water ⇌ Acetate + Ornithine  (cytosol)
   Genes: Aeromonas_bestiarum_S11_bc11__testmultiplegenomes.RAST.CDS.947

3. ornithine carbamoyltransferase (OCBT), EC 2.1.3.3
   Carbamoyl phosphate + Ornithine ⇌ L-citrulline + proton + hydrogenphosphate  (cytosol)
   Genes: Aeromonas_bestiarum_S11_bc11__testmultiplegenomes.RAST.CDS.604 or Aeromonas_bestiarum_S11_bc11__testmultiplegenomes.RAST.CDS.950

4. Ornithine Decarboxylase (ORNDC), EC 4.1.1.17
   proton + Ornithine → Carbon dioxide + Putrescine  (cytosol)
   Genes: Aeromonas_bestiarum_S11_bc11__testmultiplegenomes.RAST.CDS.3584

5. Spermidine Synthase (SPMS), EC 2.5.1.16
   S-Adenosylmethioninamine + Putrescine → 5-Methylthioadenosine + proton + Spermidine  (cytosol)
   Genes: Aeromonas_bestiarum_S11_bc11__testmultiplegenomes.RAST.CDS.2020 or Aeromonas_bestiarum_S11_bc11__testmultiplegenomes.RAST.CDS.170

6. N-acetyl-g-glutamyl-phosphate reductase (AGPR), EC 1.2.1.38
   2-acetamido-5-oxopentanoate + Nicotinamide adenine dinucleotide phosphate + hydrogenphosphate ⇌ N-acetyl-L-gamma-glutamyl phosphate(3-) + proton + Nicotinamide adenine dinucleotide phosphate - reduced  (cytosol)
   Genes: Aeromonas_bestiarum_S11_bc11__testmultiplegenomes.RAST.CDS.948

7. L-Glutamate 5-Semialdehyde Dehydratase (Spontaneous) (G5SADs)
   L-Glutamate 5-semialdehyde → 1-Pyrroline-5-carboxylate + Water + proton  (cytosol)

Genes: Aeromonas_bestiarum_S11_bc11__testmultiplegenomes.RAST.CDS.2894, Aeromonas_bestiarum_S11_bc11__testmultiplegenomes.RAST.CDS.11, Aeromonas_bestiarum_S11_bc11__testmultiplegenomes.RAST.CDS.3660, Aeromonas_bestiarum_S11_bc11__testmultiplegenomes.RAST.CDS.3182, Aeromonas_bestiarum_S11_bc11__testmultiplegenomes.RAST.CDS.2890, Aeromonas_bestiarum_S11_bc11__testmultiplegenomes.RAST.CDS.2801, Aeromonas_bestiarum_S11_bc11__testmultiplegenomes.RAST.CDS.3422, Aeromonas_bestiarum_S11_bc11__testmultiplegenomes.RAST.CDS.3602, Aeromonas_bestiarum_S11_bc11__testmultiplegenomes.RAST.CDS.4467, Aeromonas_bestiarum_S11_bc11__testmultiplegenomes.RAST.CDS.2368, Aeromonas_bestiarum_S11_bc11__testmultiplegenomes.RAST.CDS.947, Aeromonas_bestiarum_S11_bc11__testmultiplegenomes.RAST.CDS.948, Aeromonas_bestiarum_S11_bc11__testmultiplegenomes.RAST.CDS.604, Aeromonas_bestiarum_S11_bc11__testmultiplegenomes.RAST.CDS.950, Aeromonas_bestiarum_S11_bc11__testmultiplegenomes.RAST.CDS.3584, Aeromonas_bestiarum_S11_bc11__testmultiplegenomes.RAST.CDS.2020, Aeromonas_bestiarum_S11_bc11__testmultiplegenomes.RAST.CDS.170